# Phosphotransferase system (PTS) - Candidatus Endomicrobiellum trichonymphae Rs-D17 genomovar Ri2008
KEGG pathway rsd02060
Organism: Candidatus Endomicrobiellum trichonymphae Rs-D17 genomovar Ri2008 (Prokaryotes > Bacteria > Elusimicrobiota > Endomicrobiellum)
Projected from a reference pathway through KEGG orthologs, so not all of it need apply to this organism.
Only part of this genome's gene assignments is listed here.
Class: Environmental Information Processing > Membrane transport

Interactions and regulation (reference wiring, genes placed by orthology)
TGRD_435 [manXa]/TGRD_439 [ptsI] activates TGRD_434 [ptsH] by phosphorylation.
TGRD_434 [ptsH] activates TGRD_434 [ptsH]/TGRD_430 [manXa]/TGRD_435 [manXa] and TGRD_437 [gfrD] by phosphorylation.
TGRD_434 [ptsH]/TGRD_430 [manXa]/TGRD_435 [manXa] is linked to D-Mannose 6-phosphate (relation type not given).
TGRD_437 [gfrD] is linked to Fructoselysine 6-phosphate/Glucoselysine-6-phosphate (relation type not given).
D-Mannose is linked to TGRD_434 [ptsH]/TGRD_430 [manXa]/TGRD_435 [manXa] (relation type not given).
Fructoselysine/Glucoselysine is linked to TGRD_437 [gfrD] (relation type not given).

Genes
TGRD_434: PTS mannose/fructose/N-acetylgalactosamine-specific component IIA [K02784, K02793; EC 2.7.1.191]
TGRD_430: PTS mannose\/fructose\/N-acetylgalactosamine-specific component IIA [K02793; EC 2.7.1.191]
TGRD_435: phosphoenolpyruvate-protein phosphotransferase PtsI [K02793, K08483; EC 2.7.1.191, 2.7.3.9]
TGRD_439: phosphoenolpyruvate-protein phosphotransferase PtsI [K08483; EC 2.7.3.9]
TGRD_437: fructoselysine/glucoselysine PTS system EIID component [K19509]
